Longevity regulating pathway - Cervus canadensis (wapiti)
KEGG pathway ccad04211
Organism: Cervus canadensis (wapiti) (Eukaryotes > Animals > Mammals > Artiodactyla)
Projected from a reference pathway through KEGG orthologs, so not all of it need apply to this organism.
Class: Organismal Systems > Aging

Regulation of longevity depends on genetic and environmental factors. Caloric restriction (CR), that is limiting food intake, is recognized in mammals as the best characterized and most reproducible strategy for extending lifespan. Four pathways have been implicated in mediating the CR effect. These are the insulin like growth factor (IGF-1)/insulin signaling pathway, the sirtuin pathway, the adenosine monophosphate (AMP) activated protein kinase (AMPK) pathway and the target of rapamycin (TOR) pathway. The collective response of these pathways to CR is believed to promote cellular fitness and ultimately longevity via activation of autophagy, stress defense mechanisms, and survival pathways while attenuating proinflammatory mediators and cellular growth. Furthermore, there is evidence supporting that life span extension can be achieved with pharmacologic agents that mimic the effects of caloric restriction, such as rapamycin, via mTOR signaling blockade, resveratrol, by activating SIRT1 activity, and metformin, which seems to be a robust stimulator of AMPK activity. As an aging suppressor, Klotho is an important molecule in aging processes and its overexpression results in longevity.

[Interactions and regulation (reference wiring, genes placed by orthology)]
- KL inhibits INSR and IRS1 group (IRS1, IRS2, IRS4, 122432714 [IRS3]).
- INSR activates IRS1 group.
- IRS1 group activates PIK3CD group (PIK3CD, PIK3CA, PIK3R2, PIK3R1, PIK3R3, 122445271 [PIK3CA_B_D]).
- PIK3CD group activates Phosphatidylinositol-3,4,5-trisphosphate.
- Phosphatidylinositol-3,4,5-trisphosphate activates AKT2/AKT3/AKT1.
- AKT2/AKT3/AKT1 activates ADCY1 group (ADCY1, ADCY2, ADCY3, ADCY4, ADCY5, ADCY6, ADCY7, ADCY8, ADCY9).
- AKT2/AKT3/AKT1 activates MTOR/RPTOR/AKT1S1 by phosphorylation.
- AKT2/AKT3/AKT1 inhibits the complex of TSC2 + TSC1.
- AKT2/AKT3/AKT1 inhibits FOXO1/FOXO3 by phosphorylation.
- ADCY1 group activates 3',5'-Cyclic AMP.
- 3',5'-Cyclic AMP activates PRKACA/PRKACB.
- PRKACA/PRKACB inhibits FOXO1/FOXO3 by phosphorylation.
- PRKACA/PRKACB induces expression of EHMT1/EHMT2.
- FOXO1/FOXO3 induces expression of SOD2, CAT and ATG5.
- The complex of TSC2 + TSC1 inhibits RHEB.
- RHEB activates MTOR/RPTOR/AKT1S1.
- MTOR/RPTOR/AKT1S1 activates RPS6KB2/RPS6KB1 by phosphorylation.
- MTOR/RPTOR/AKT1S1 inhibits the complex of ULK1 + RB1CC1 + ATG13 + ATG101 and EIF4EBP1 by phosphorylation.
- EIF4EBP1 inhibits EIF4E1B/EIF4E/EIF4E2.
- INS activates INSR.
- IGF1 activates IGF1R.
- IGF1R activates HRAS group (HRAS, KRAS, NRAS, 122446047 [KRAS]).
- HRAS group activates PIK3CD group.
- KL inhibits IGF1R.
- Sirolimus activates MTOR/RPTOR/AKT1S1.
- ADIPOQ activates ADIPOR2/ADIPOR1.
- ADIPOR2/ADIPOR1 activates APPL1.
- APPL1 activates Calcium cation.
- Calcium cation activates CAMKK2.
- CAMKK2 activates PRKAA1 group (PRKAA1, PRKAA2, PRKAB1, PRKAB2, PRKAG2, PRKAG3, PRKAG1) and CAMK4 by phosphorylation.
- PRKAA1 group activates the complex of TSC2 + TSC1 by phosphorylation.
- PRKAA1 group activates NAD+.
- PRKAA1 group inhibits MTOR/RPTOR/AKT1S1.
- PRKAA1 group activates FOXO1/FOXO3.
- NAD+ activates SIRT1.
- SIRT1 activates PPARGC1A and FOXO1/FOXO3.
- SIRT1 inhibits BAX, TP53, NFKB1/RELA and PPARG.
- CAMK4 indirectly induces expression of PPARGC1A.
- Metformin indirectly activates PRKAA1 group.
- Metformin indirectly inhibits MTOR/RPTOR/AKT1S1.
- TP53 induces expression of SESN3/SESN1/SESN2.
- SESN3/SESN1/SESN2 activates PRKAA1 group.
- Resveratrol indirectly activates SIRT1.

[Genes]
- INS (122430981): insulin [K04526]
- INSR (122440366): insulin receptor isoform X1 [K04527; EC 2.7.10.1]
- IGF1 (122423293): insulin-like growth factor I isoform X1 [K05459]
- IGF1R (122454848): insulin-like growth factor 1 receptor isoform X1 [K05087; EC 2.7.10.1]
- IRS1 (122426865): insulin receptor substrate 1 [K16172]
- IRS2 (122447361): insulin receptor substrate 2 [K07187]
- 122432714: insulin receptor substrate 1-like isoform X1 [K17445]
- IRS4 (122435154): insulin receptor substrate 4 [K17446]
- HRAS (122430591): GTPase HRas isoform X1 [K02833]
- KRAS (122423876): GTPase KRas isoform X1 [K07827]
- 122446047: GTPase KRas [K07827]
- NRAS (122435924): GTPase NRas [K07828]
- PIK3CD (122451688): phosphatidylinositol 4,5-bisphosphate 3-kinase catalytic subunit delta isoform isoform X1 [K00922; EC 2.7.1.153]
- 122445271: phosphatidylinositol 4 [K00922; EC 2.7.1.153]
- PIK3CA (122444906): phosphatidylinositol 4,5-bisphosphate 3-kinase catalytic subunit alpha isoform [K00922; EC 2.7.1.153]
- PIK3R2 (122440740): LOW QUALITY PROTEIN: phosphatidylinositol 3-kinase regulatory subunit beta [K02649]
- PIK3R1 (122454626): phosphatidylinositol 3-kinase regulatory subunit alpha isoform X1 [K02649]
- PIK3R3 (122437038): phosphatidylinositol 3-kinase regulatory subunit gamma isoform X1 [K02649]
- AKT2 (122420500): RAC-beta serine/threonine-protein kinase [K04456; EC 2.7.11.1]
- AKT3 (122452448): RAC-gamma serine/threonine-protein kinase isoform X1 [K04456; EC 2.7.11.1]
- AKT1 (122455107): RAC-alpha serine/threonine-protein kinase [K04456; EC 2.7.11.1]
- ADCY1 (122438514): adenylate cyclase type 1 [K08041; EC 4.6.1.1]
- ADCY2 (122454210): adenylate cyclase type 2 isoform X1 [K08042; EC 4.6.1.1]
- ADCY3 (122441999): adenylate cyclase type 3 [K08043; EC 4.6.1.1]
- ADCY4 (122443147): adenylate cyclase type 4 [K08044; EC 4.6.1.1]
- ADCY5 (122444643): adenylate cyclase type 5 [K08045; EC 4.6.1.1]
- ADCY6 (122427399): adenylate cyclase type 6 isoform X1 [K08046; EC 4.6.1.1]
- ADCY7 (122421548): adenylate cyclase type 7 [K08047; EC 4.6.1.1]
- ADCY8 (122451315): adenylate cyclase type 8 isoform X1 [K08048; EC 4.6.1.1]
- ADCY9 (122432769): adenylate cyclase type 9 isoform X1 [K08049; EC 4.6.1.1]
- PRKACA (122440547): cAMP-dependent protein kinase catalytic subunit alpha [K04345; EC 2.7.11.11]
- PRKACB (122436774): cAMP-dependent protein kinase catalytic subunit beta isoform X1 [K04345; EC 2.7.11.11]
- CREB1 (122426833): cyclic AMP-responsive element-binding protein 1 isoform X1 [K05870]
- ATF2 (122453548): cyclic AMP-dependent transcription factor ATF-2 isoform X1 [K04450]
- CREB3L2 (122438693): cyclic AMP-responsive element-binding protein 3-like protein 2 [K09048]
- CREB3L3 (122440234): cyclic AMP-responsive element-binding protein 3-like protein 3 isoform X1 [K09048]
- CREB3L1 (122449620): cyclic AMP-responsive element-binding protein 3-like protein 1 [K09048]
- CREB3 (122452823): cyclic AMP-responsive element-binding protein 3 isoform X1 [K09048]
- CREB3L4 (122433265): cyclic AMP-responsive element-binding protein 3-like protein 4 isoform X1 [K09048]
- ATF4 (122423084): cyclic AMP-dependent transcription factor ATF-4 [K04374]
- 122444829: cyclic AMP-dependent transcription factor ATF-4 [K04374]
- CREB5 (122438446): cyclic AMP-responsive element-binding protein 5 isoform X1 [K09047]
- ATF6B (122429308): cyclic AMP-dependent transcription factor ATF-6 beta isoform X1 [K09049]
- EHMT1 (122442444): histone-lysine N-methyltransferase EHMT1 isoform X1 [K11420; EC 2.1.1.355]
- EHMT2 (122429704): histone-lysine N-methyltransferase EHMT2 isoform X1 [K11420; EC 2.1.1.355]
- FOXO1 (122447047): forkhead box protein O1 isoform X1 [K07201]
- FOXO3 (122422901): forkhead box protein O3 isoform X1 [K09408]
- SOD2 (122433966): superoxide dismutase [Mn], mitochondrial [K04564; EC 1.15.1.1]
- CAT (122449611): catalase [K03781; EC 1.11.1.6]
- ATG5 (122422633): autophagy protein 5 isoform X1 [K08339]
- KL (122447519): klotho [K14756; EC 3.2.1.31]
- TSC1 (122442300): hamartin isoform X1 [K07206]
- TSC2 (122433316): tuberin isoform X1 [K07207]
- RHEB (122438889): GTP-binding protein Rheb [K07208]
- MTOR (122452383): serine/threonine-protein kinase mTOR [K07203; EC 2.7.11.1]
- RPTOR (122438212): regulatory-associated protein of mTOR isoform X1 [K07204]
- AKT1S1 (122420257): proline-rich AKT1 substrate 1 isoform X1 [K16184]
- ULK1 (122454327): serine/threonine-protein kinase ULK1 [K21357; EC 2.7.11.1]
- ATG13 (122449629): autophagy-related protein 13 isoform X1 [K08331]
- RB1CC1 (122450898): RB1-inducible coiled-coil protein 1 [K17589]
- ATG101 (122427137): autophagy-related protein 101 [K19730]
- RPS6KB2 (122430962): ribosomal protein S6 kinase beta-2 isoform X1 [K04688; EC 2.7.11.1]
- RPS6KB1 (122450141): ribosomal protein S6 kinase beta-1 isoform X1 [K04688; EC 2.7.11.1]
- EIF4EBP1 (122432485): eukaryotic translation initiation factor 4E-binding protein 1 [K07205]
- EIF4E1B (122439269): eukaryotic translation initiation factor 4E type 1B [K03259]
- EIF4E (122422342): eukaryotic translation initiation factor 4E isoform X1 [K03259]
- EIF4E2 (122426266): eukaryotic translation initiation factor 4E type 2 isoform X1 [K03259]
- ADIPOQ (122444812): adiponectin isoform X1 [K07296]
- ADIPOR2 (122423388): adiponectin receptor protein 2 isoform X1 [K07297]
- ADIPOR1 (122451978): adiponectin receptor protein 1 [K07297]
- APPL1 (122424512): DCC-interacting protein 13-alpha isoform X1 [K08733]
- CAMKK2 (122423763): calcium/calmodulin-dependent protein kinase kinase 2 isoform X1 [K07359; EC 2.7.11.17]
- PRKAA1 (122454166): 5'-AMP-activated protein kinase catalytic subunit alpha-1 isoform X1 [K07198; EC 2.7.11.31]
- PRKAA2 (122436917): 5'-AMP-activated protein kinase catalytic subunit alpha-2 isoform X1 [K07198; EC 2.7.11.31]
- PRKAB1 (122423371): 5'-AMP-activated protein kinase subunit beta-1 [K07199]
- PRKAB2 (122435126): 5'-AMP-activated protein kinase subunit beta-2 isoform X1 [K07199]
- PRKAG2 (122438890): 5'-AMP-activated protein kinase subunit gamma-2 isoform X1 [K07200]
- PRKAG3 (122426666): 5'-AMP-activated protein kinase subunit gamma-3 isoform X1 [K07200]
- PRKAG1 (122427653): 5'-AMP-activated protein kinase subunit gamma-1 [K07200]
- SIRT1 (122446493): NAD-dependent protein deacetylase sirtuin-1 isoform X1 [K11411; EC 2.3.1.286]
- BAX (122421035): apoptosis regulator BAX isoform X1 [K02159]
- TP53 (122445826): cellular tumor antigen P53 [K04451]
- NFKB1 (122422050): nuclear factor NF-kappa-B p105 subunit isoform X1 [K02580]
- RELA (122430633): transcription factor p65 isoform X1 [K04735]
- PPARG (122424564): peroxisome proliferator-activated receptor gamma isoform X1 [K08530]
- PPARGC1A (122422098): peroxisome proliferator-activated receptor gamma coactivator 1-alpha isoform X1 [K07202]
- SESN3 (122450642): sestrin-3 [K10141]
- SESN1 (122422666): sestrin-1 isoform X1 [K10141]
- SESN2 (122426658): sestrin-2 [K20394]
- CAMK4 (122439461): calcium/calmodulin-dependent protein kinase type IV [K05869; EC 2.7.11.17]

[Compounds on the reference map, across all species]
NAD+; AMP; Calcium cation; 3',5'-Cyclic AMP; Resveratrol; Phosphatidylinositol-3,4,5-trisphosphate; Metformin; Sirolimus

[Related pathways]
- NF-kappa B signaling pathway; FoxO signaling pathway; p53 signaling pathway; Autophagy - animal; mTOR signaling pathway; PI3K-Akt signaling pathway; AMPK signaling pathway; Insulin signaling pathway
